L-histidine biosynthesis in Vibrio aerogenes CECT 7868

Class: Amino-acid biosynthesis. Proteins placed by automatic annotation (unreviewed entries).

Sub-pathway: L-histidine from 5-phospho-alpha-D-ribose 1-diphosphate
Step 1 of 9: ATP phosphoribosyltransferase (EC 2.4.2.17). Genes: hisG (VA7868_04470, A0A1M6EKF8)
  1-(5-phospho-beta-D-ribosyl)-ATP + diphosphate = 5-phospho-alpha-D-ribose 1-diphosphate + ATP [RHEA:18473]
Step 3 of 9: phosphoribosyl-AMP cyclohydrolase (EC 3.5.4.19); phosphoribosyl-ATP diphosphatase (EC 3.6.1.31). Genes: hisE (VA7868_04463, A0A1M6EJP9)
  1-(5-phospho-beta-D-ribosyl)-5'-AMP + H2O = 1-(5-phospho-beta-D-ribosyl)-5-[(5-phospho-beta-D-ribosylamino)methylideneamino]imidazole-4-carboxamide [RHEA:20049]
  1-(5-phospho-beta-D-ribosyl)-ATP + H2O = 1-(5-phospho-beta-D-ribosyl)-5'-AMP + diphosphate + H(+) [RHEA:22828]
Step 4 of 9: 1-(5-phosphoribosyl)-5-[(5-phosphoribosylamino)methylideneamino]imidazole-4-carboxamide isomerase (EC 5.3.1.16). Genes: hisA (VA7868_04465, A0A1M6EJG8)
  1-(5-phospho-beta-D-ribosyl)-5-[(5-phospho-beta-D-ribosylamino)methylideneamino]imidazole-4-carboxamide = 5-[(5-phospho-1-deoxy-D-ribulos-1-ylimino)methylamino]-1-(5-phospho-beta-D-ribosyl)imidazole-4-carboxamide [RHEA:15469]
Step 5 of 9: imidazole glycerol-phosphate synthase (EC 4.3.2.10). Genes: hisF (VA7868_04464, A0A1M6EJA1)
  5-[(5-phospho-1-deoxy-D-ribulos-1-ylimino)methylamino]-1-(5-phospho-beta-D-ribosyl)imidazole-4-carboxamide + L-glutamine = D-erythro-1-(imidazol-4-yl)glycerol 3-phosphate + 5-amino-1-(5-phospho-beta-D-ribosyl)imidazole-4-carboxamide + L-glutamate + H(+) [RHEA:24793]
Step 5 of 9: imidazole glycerol-phosphate synthase (EC 4.3.2.10); glutaminase (EC 3.5.1.2). Genes: hisH (VA7868_04466, A0A1M6EKC5)
  5-[(5-phospho-1-deoxy-D-ribulos-1-ylimino)methylamino]-1-(5-phospho-beta-D-ribosyl)imidazole-4-carboxamide + L-glutamine = D-erythro-1-(imidazol-4-yl)glycerol 3-phosphate + 5-amino-1-(5-phospho-beta-D-ribosyl)imidazole-4-carboxamide + L-glutamate + H(+) [RHEA:24793]
  L-glutamine + H2O = L-glutamate + NH4(+) [RHEA:15889]
Step 6 of 9: imidazoleglycerol-phosphate dehydratase (EC 4.2.1.19); histidinol-phosphatase (EC 3.1.3.15). Genes: hisB (VA7868_04467, A0A1M6EJS3)
  D-erythro-1-(imidazol-4-yl)glycerol 3-phosphate = 3-(imidazol-4-yl)-2-oxopropyl phosphate + H2O [RHEA:11040]
  L-histidinol phosphate + H2O = L-histidinol + phosphate [RHEA:14465]
Step 7 of 9: histidinol-phosphate transaminase (EC 2.6.1.9). Genes: hisC (VA7868_04468, A0A1M6EKM0)
  L-histidinol phosphate + 2-oxoglutarate = 3-(imidazol-4-yl)-2-oxopropyl phosphate + L-glutamate [RHEA:23744]
Step 9 of 9: histidinol dehydrogenase (EC 1.1.1.23). Genes: hisD (VA7868_04469, A0A1M6EKD4)
  L-histidinol + 2 NAD(+) + H2O = L-histidine + 2 NADH + 3 H(+) [RHEA:20641]
